Pathway: Mismatch repair - Ignavibacterium album
KEGG pathway ial03430
Organism: Ignavibacterium album (Prokaryotes > Bacteria > Ignavibacteriota > Ignavibacterium)
The steps and any description are KEGG's general ones. This genome's genes are matched to them by orthology.
Class: Genetic Information Processing > Replication and repair

[Genes]
* mutS (IALB_1289): MutS family mismatch repair protein [K03555]
* mutS2 (IALB_1540): DNA mismatch repair protein MutS2 [K07456]
* mutL (IALB_2113): DNA mismatch repair enzyme [K03572]
* pcrA (IALB_2037): Superfamily I DNA/RNA helicase [K03657; EC 5.6.2.4]
* pcrA (IALB_2256): Superfamily I DNA/RNA helicase [K03657; EC 5.6.2.4]
* xseA (IALB_2136): Exodeoxyribonuclease VII large subunit [K03601; EC 3.1.11.6]
* xseB (IALB_2135): Exodeoxyribonuclease VII small subunit [K03602; EC 3.1.11.6]
* recJ (IALB_0318): Single-stranded DNA-specific exonuclease [K07462; EC 3.1.-.-]
* ssb (IALB_0594): Single-stranded DNA-binding protein [K03111]
* ssb (IALB_1549): Single-stranded DNA-binding protein [K03111]
* dnaE (IALB_0752): DNA polymerase III subunit alpha [K02337; EC 2.7.7.7]
* IALB_2197: DNA polymerase III subunit alpha [K02337; EC 2.7.7.7]
* dnaN (IALB_0002): DNA polymerase III subunit beta [K02338; EC 2.7.7.7]
* dnaX (IALB_1063): DNA polymerase III subunit gamma/tau [K02343; EC 2.7.7.7]
* holA (IALB_0657): DNA polymerase III subunit delta [K02340; EC 2.7.7.7]
* holB (IALB_1571): DNA polymerase III subunit delta' [K02341; EC 2.7.7.7]
* dnaQ (IALB_1811): DNA polymerase III subunit epsilon [K02342; EC 2.7.7.7]
* dnaQ (IALB_1936): DNA polymerase III subunit epsilon [K02342; EC 2.7.7.7]
* IALB_0373: NAD-dependent DNA ligase [K01972; EC 6.5.1.2]
* dam (IALB_2438): DNA adenine methylase [K06223; EC 2.1.1.72]
